A KEGG organism pathway
Organism: Streptococcus sanguinis (Prokaryotes > Bacteria > Bacilli > Streptococcus)
Derived from the reference map by orthology, which does not show that the pathway is active here.

## Reactions
* Propanoyl phosphate <=> Propanoyl-CoA. Propanoyl-CoA + Orthophosphate <=> Propanoyl phosphate + CoA (R00921, EC 2.3.1.8). Catalysed by phosphate acetyltransferase: pta (SSA_1207).
* 2-Oxobutanoate <=> Propanoyl-CoA. 2-Oxobutanoate + CoA <=> Propanoyl-CoA + Formate (R06987, EC 2.3.1.54). Catalysed by formate C-acetyltransferase: SSA_0342.
* Enzyme N6-(dihydrolipoyl)lysine => Enzyme N6-(lipoyl)lysine. Enzyme N6-(dihydrolipoyl)lysine + NAD+ <=> Enzyme N6-(lipoyl)lysine + NADH + H+ (R07618, EC 1.8.1.4). Catalysed by dihydrolipoyl dehydrogenase: pdhD (SSA_1137), acoL (SSA_1174).
* Propanoate <=> Propanoyl phosphate. ATP + Propanoate <=> ADP + Propanoyl phosphate (R01353, EC 2.7.2.1, 2.7.2.15). Catalysed by acetate kinase: ackA (SSA_0192); propionate kinase: SSA_0541.
* Acetyl-CoA => Malonyl-CoA. ATP + Acetyl-CoA + HCO3- <=> ADP + Orthophosphate + Malonyl-CoA (R00742, EC 6.4.1.2). Catalysed by acetyl-CoA carboxylase, biotin carboxylase subunit: accC (SSA_1932); acetyl-CoA carboxylase carboxyl transferase subunit alpha: accA (SSA_1930); acetyl-CoA carboxylase carboxyl transferase subunit beta: accD (SSA_1931); acetyl-CoA carboxylase biotin carboxyl carrier protein: accB (SSA_1934).
* 2-Hydroxybutanoic acid <=> 2-Oxobutanoate. 2-Hydroxybutanoic acid + NAD+ <=> 2-Oxobutanoate + NADH + H+ (R01000, EC 1.1.1.27). Catalysed by L-lactate dehydrogenase: ldh (SSA_1221).
* Hydroxyacetone => Propane-1,2-diol. Propane-1,2-diol + NAD+ <=> Hydroxyacetone + NADH + H+ (R10717, EC 1.1.1.6). Catalysed by glycerol dehydrogenase: gldA (SSA_0287).
* (S)-Lactaldehyde <=> Methylglyoxal. (S)-Lactaldehyde + NAD+ <=> Methylglyoxal + NADH + H+ (R10715, EC 1.1.1.6). Catalysed by glycerol dehydrogenase: gldA.
* Propane-1,2-diol => Propanal. Propane-1,2-diol <=> Propanal + H2O (R02376, EC 4.2.1.28). Catalysed by propanediol dehydratase large subunit: pduC (SSA_0533); propanediol dehydratase medium subunit: SSA_0535; propanediol dehydratase small subunit: SSA_0536.

## Compounds on the reference map, across all species
Acetyl-CoA; Succinate; Thiamin diphosphate; Malonyl-CoA; Succinyl-CoA; beta-Alanine; Propanoyl-CoA; 2-Oxobutanoate; Glycerone phosphate; Propanoate; (S)-Lactate; 3-Oxopropanoate; (S)-Lactaldehyde; Propanal; Acrylic acid; Methylglyoxal; Propane-1,2-diol; (S)-Methylmalonyl-CoA; Propynoate; Lactoyl-CoA; Propenoyl-CoA; 3-Hydroxypropanoate; (R)-Methylmalonyl-CoA; Methylmalonate; 2-Methylcitrate; beta-Alanyl-CoA; Propanoyl phosphate; (Z)-But-2-ene-1,2,3-tricarboxylate; (2S,3R)-3-Hydroxybutane-1,2,3-tricarboxylate; Hydroxyacetone; 3-Hydroxypropionyl-CoA; Propane-1-ol; Propionyladenylate; 2-Hydroxybutanoic acid; 3-Oxopropionyl-CoA; (S)-Methylmalonate semialdehyde; Enzyme N6-(lipoyl)lysine; Enzyme N6-(dihydrolipoyl)lysine; 2-(alpha-Hydroxypropyl)thiamine diphosphate; Enzyme N6-(S-propyldihydrolipoyl)lysine; 2-Methyl-trans-aconitate

The pathway described above: Propanoate metabolism - Streptococcus sanguinis
KEGG pathway ssa00640
Class: Metabolism > Carbohydrate metabolism

## Related pathways
* Glycolysis / Gluconeogenesis; Citrate cycle (TCA cycle); Glycine, serine and threonine metabolism; Cysteine and methionine metabolism; Valine, leucine and isoleucine degradation; Pyruvate metabolism; C5-Branched dibasic acid metabolism; Pantothenate and CoA biosynthesis
